# AA21G00398 targets

Organism: Aethionema arabicum
Source: PlantRegMap
Method: promoter motif matches that lie in conserved elements or pass the FunTFBS conservation filter

Targets with a functional binding site (FunTFBS) (7):
AA19G00341, AA6G00316, AA499G00003, AA103G00002, AA39G00583, AA26G00203, AA18G00233

Targets with a motif in a conserved element (61):
AA101G00009, AA10G00375, AA1178G00001, AA120G00001, AA120G00002, AA131G00042, AA140G00015, AA1571G00001, AA15G00067, AA15G00204, AA19G00080, AA19G00138, AA21G00432, AA23G00015, AA23G00081, AA26G00084, AA26G00110, AA26G00267, AA26G00353, AA26G00797, AA28G00033, AA30G00374, AA31G00019, AA31G00061, AA31G00062,
AA31G00318, AA32G00873, AA33G00300, AA371G00006, AA39G00101, AA39G00280, AA39G00547, AA3G00232, AA3G00270, AA40G00206, AA41G00001, AA43G00092, AA44G00001, AA491G00003, AA49G00049, AA53G00918, AA53G01057, AA53G01058, AA53G01090, AA53G01359, AA54G00089, AA54G00373, AA60G00198, AA61G00064, AA61G00649,
AA636G00001, AA65G00205, AA65G00295, AA693G00001, AA6G00190, AA70G00034, AA75G00039, AA81G00040, AA87G00080, AA87G00213, AA97G00003
